autosomal dominant intellectual developmental disorder 64
Mus musculus, Rat Genome Database disease ontology annotations

An autosomal dominant intellectual developmental disorder characterized by mildly to severely impaired intellectual development (ID) with speech delays that has material basis in heterozygous mutation in the ZNF292 gene on chromosome 6q14.

Identifier: DOID:0061037
Synonyms: autosomal dominant mental retardation 64; MRD64
Parent terms: is a autosomal dominant intellectual developmental disorder
Evidence codes: ISO sequence orthology

Genes annotated directly (1):
- Zfp292 (zinc finger protein 292): ISO from OMIM; ISO from ClinVar PMID:25741868
